MapMan bin: Vesicle trafficking > post-Golgi trafficking > target membrane fusion > membrane fusion complexes > Qbc-type SNARE components > SNAP25-group component
Species: Dioscorea dumetorum
Database: MapMan bin assignment (PLAZA 5.0)
Identifier: 22.3.5.1.3.1
Parent bin: Vesicle trafficking > post-Golgi trafficking > target membrane fusion > membrane fusion complexes > Qbc-type SNARE components

Genes assigned to this bin (5):
DDU389G0071, DDU884G0002, DDU386G0020, DDU095G0003, DDU565G0339
